MapMan bin: Protein modification > phosphorylation > protein serine/threonine phosphatase superfamily > PPP Fe-Zn-dependent phosphatase families > PP2A-class  phosphatase complexes > regulatory component B1
Species: Zostera marina
Database: MapMan bin assignment (PLAZA 5.0)
Identifier: 18.4.25.1.2.3
Parent bin: Protein modification > phosphorylation > protein serine/threonine phosphatase superfamily > PPP Fe-Zn-dependent phosphatase families > PP2A-class  phosphatase complexes

Genes assigned to this bin (7):
Zosma01g05980, Zosma04g02370, Zosma04g07120, Zosma04g09270, Zosma05g07300, Zosma05g08050, Zosma06g23640
